Organism: Rattus norvegicus (translated from human by orthology)

Regulation collected from pathway and interaction resources:
1. Creb1 (Cyclic AMP-responsive element-binding protein 1) activates [this gene product] [SPIKE; PMID 20864035]
2. Myc (Myc proto-oncogene protein) inhibits [this gene product] [SPIKE; PMID 17093053]
3. Rap1a (Ras-related protein Rap-1A) activates [this gene product] [HPRD, KEGG; PMID 15469846]
4. Rap1b (Ras-related protein Rap-1b) activates [this gene product] [HPRD, KEGG; PMID 15469846]
5. Src (Proto-oncogene tyrosine-protein kinase Src) activates [this gene product] [REACH, Wang; PMID 33275877]
6. Signalling regulators without a cited paper, each activates [this gene product]: Ptpn1 [Wang]; Terf2ip [KEGG]
7. Foxp3 regulates transcription of [this gene product] [HTRIdb; PMID 20554955]
8. Transcription factors without a cited paper, each regulates transcription of [this gene product]: Spi1 [ARACNe-GTEx, ENCODE-distal, IntAct, PAZAR, ReMap, DoRothEA confidence A]

Target: Apbb1ip
Identifier: D3ZDZ1